Cysteine and methionine metabolism - Mycolicibacterium chubuense
KEGG pathway mcb00270
Organism: Mycolicibacterium chubuense (Prokaryotes > Bacteria > Actinomycetota > Mycolicibacterium)
Projected from a reference pathway through KEGG orthologs, so not all of it need apply to this organism.
Class: Metabolism > Amino acid metabolism

Cysteine biosynthesis, homocysteine + serine => cysteine (module M00338, complete in this genome)
1. L-Serine + L-Homocysteine => L-Cystathionine. L-Serine + L-Homocysteine <=> L-Cystathionine + H2O (R01290, EC 4.2.1.22). Catalysed by cystathionine beta-synthase: Mycch_4087.
2. L-Cystathionine <=> L-Cysteine. L-Cystathionine + H2O <=> L-Cysteine + Ammonia + 2-Oxobutanoate (R01001, EC 4.4.1.1). Catalysed by cystathionine gamma-lyase: Mycch_1860.

Methionine biosynthesis, aspartate => homoserine => methionine (module M00017, partly present)
1. L-Aspartate => 4-Phospho-L-aspartate. ATP + L-Aspartate <=> ADP + 4-Phospho-L-aspartate (R00480, EC 2.7.2.4). Catalysed by aspartate kinase: Mycch_4838.
2. 4-Phospho-L-aspartate => L-Aspartate 4-semialdehyde. L-Aspartate 4-semialdehyde + Orthophosphate + NADP+ <=> 4-Phospho-L-aspartate + NADPH + H+ (R02291, EC 1.2.1.11). Catalysed by aspartate-semialdehyde dehydrogenase: Mycch_4837.
3. L-Aspartate 4-semialdehyde <=> L-Homoserine. L-Homoserine + NAD+ <=> L-Aspartate 4-semialdehyde + NADH + H+ (R01773, EC 1.1.1.3). Catalysed by homoserine dehydrogenase: Mycch_3789. Alternatively: L-Homoserine + NADP+ <=> L-Aspartate 4-semialdehyde + NADPH + H+ (R01775, EC 1.1.1.3). Catalysed by homoserine dehydrogenase: Mycch_3789.
4. L-Homoserine <=> O-Succinyl-L-homoserine. Succinyl-CoA + L-Homoserine <=> CoA + O-Succinyl-L-homoserine (R01777, EC 2.3.1.46). Catalysed by homoserine O-acetyltransferase/O-succinyltransferase: Mycch_1158.
5. O-Succinyl-L-homoserine => L-Cystathionine. O-Succinyl-L-homoserine + L-Cysteine <=> L-Cystathionine + Succinate (R03260, EC 2.5.1.48). Catalysed by cystathionine gamma-synthase: Mycch_4083.
6. From the product of step 3: L-Homoserine => O-Phospho-L-homoserine. ATP + L-Homoserine <=> ADP + O-Phospho-L-homoserine (R01771, EC 2.7.1.39). Catalysed by homoserine kinase: Mycch_3787.
7. O-Phospho-L-homoserine => L-Cystathionine. Reaction R13363. No gene is listed for this step.
8. L-Cystathionine => L-Homocysteine. Reaction R01286. No gene is listed for this step.
9. L-Homocysteine => L-Methionine. 5-Methyltetrahydrofolate + L-Homocysteine <=> Tetrahydrofolate + L-Methionine (R00946, EC 2.1.1.13). Catalysed by 5-methyltetrahydrofolate--homocysteine methyltransferase: Mycch_3127.

Methionine degradation (module M00035, partly present)
1. L-Methionine => S-Adenosyl-L-methionine. Orthophosphate + Diphosphate + S-Adenosyl-L-methionine <=> ATP + L-Methionine + H2O (R00177, EC 2.5.1.6). Catalysed by S-adenosylmethionine synthetase: Mycch_2405.
2. S-Adenosyl-L-methionine => S-Adenosyl-L-homocysteine. Reaction R04858. No gene is listed for this step.
3. S-Adenosyl-L-homocysteine => L-Homocysteine. S-Adenosyl-L-homocysteine + H2O <=> Adenosine + L-Homocysteine (R00192, EC 3.13.2.1). Catalysed by adenosylhomocysteinase: Mycch_1355.
4. L-Serine + L-Homocysteine => L-Cystathionine. Reaction R01290 (Mycch_4087), as in step 1 of module M00338.

Further reactions
  5'-Methylthioadenosine => S-Methyl-5-thio-D-ribose 1-phosphate. 5'-Methylthioadenosine + Orthophosphate <=> Adenine + S-Methyl-5-thio-D-ribose 1-phosphate (R01402, EC 2.4.2.28). Catalysed by 5'-methylthioadenosine phosphorylase: Mycch_0654; purine-nucleoside/S-methyl-5'-thioadenosine phosphorylase / adenosine deaminase: Mycch_3159.
  Methanethiol => L-Methionine. O-Acetyl-L-homoserine + Methanethiol <=> L-Methionine + Acetate (R00651, EC 2.5.1.49). Catalysed by O-acetylhomoserine (thiol)-lyase: Mycch_1159.
  L-Homoserine => O-Acetyl-L-homoserine. Acetyl-CoA + L-Homoserine <=> CoA + O-Acetyl-L-homoserine (R01776, EC 2.3.1.31). Catalysed by homoserine O-acetyltransferase/O-succinyltransferase: Mycch_1158.
  O-Acetyl-L-homoserine => L-Homocysteine. O-Acetyl-L-homoserine + Hydrogen sulfide <=> L-Homocysteine + Acetate (R01287, EC 2.5.1.49). Catalysed by O-acetylhomoserine (thiol)-lyase: Mycch_1159.
  O-Acetyl-L-homoserine => L-Homocysteine. O-Acetyl-L-homoserine + Thiosulfate + Thioredoxin + H+ <=> L-Homocysteine + Sulfite + Thioredoxin disulfide + Acetate (R02026). Catalysed by cystathionine gamma-synthase: Mycch_4083; O-acetylhomoserine (thiol)-lyase: Mycch_1159.
  O-Acetyl-L-homoserine => L-Cystathionine. O-Acetyl-L-homoserine + L-Cysteine <=> L-Cystathionine + Acetate (R03217, EC 2.5.1.48). Catalysed by cystathionine gamma-synthase: Mycch_4083.
  O-Succinyl-L-homoserine => 2-Oxobutanoate. O-Succinyl-L-homoserine + H2O <=> 2-Oxobutanoate + Succinate + Ammonia (R00999, EC 2.5.1.48). Catalysed by cystathionine gamma-synthase: Mycch_4083.
  2-Oxobutanoate <=> (S)-2-Aminobutanoate. (S)-2-Aminobutanoate + 2-Oxoglutarate <=> 2-Oxobutanoate + L-Glutamate (R10991, EC 2.6.1.42). Catalysed by branched-chain amino acid aminotransferase: Mycch_3213, Mycch_3920.
  (S)-2-Aminobutanoate => gamma-L-Glutamyl-L-2-aminobutyrate. ATP + L-Glutamate + (S)-2-Aminobutanoate <=> ADP + Orthophosphate + gamma-L-Glutamyl-L-2-aminobutyrate (R10993, EC 6.3.2.2). Catalysed by glutamate---cysteine ligase: Mycch_4831.
  O-Succinyl-L-homoserine => L-Homocysteine. O-Succinyl-L-homoserine + Hydrogen sulfide <=> L-Homocysteine + Succinate (R01288, EC 2.5.1.48, 2.5.1.-). Catalysed by cystathionine gamma-synthase: Mycch_4083; O-succinylhomoserine sulfhydrylase: Mycch_0456.
  L-Cysteine <=> Pyruvate. L-Cysteine + H2O <=> Hydrogen sulfide + Pyruvate + Ammonia (R00782, EC 4.4.1.1, 4.4.1.28). Catalysed by cystathionine gamma-lyase: Mycch_1860; L-cysteine desulfidase: Mycch_4800.
  Mercaptopyruvate => 3-Mercaptolactate. 3-Mercaptolactate + NAD+ <=> Mercaptopyruvate + NADH + H+ (R03104, EC 1.1.1.27). Catalysed by L-lactate dehydrogenase: Mycch_0341.
  Mercaptopyruvate => Pyruvate. Mercaptopyruvate + Thioredoxin <=> Hydrogen sulfide + Pyruvate + Thioredoxin disulfide (R03105, EC 2.8.1.2). Catalysed by thiosulfate/3-mercaptopyruvate sulfurtransferase: Mycch_0839, Mycch_1270, Mycch_4470.
  D-Cysteine => Pyruvate. D-Cysteine + H2O <=> Hydrogen sulfide + Ammonia + Pyruvate (R01874, EC 4.4.1.15). Catalysed by D-cysteine desulfhydrase: Mycch_5449, Mycch_5963.
  L-Cystine => Thiocysteine. L-Cystine + H2O <=> Pyruvate + Ammonia + Thiocysteine (R02408, EC 4.4.1.1). Catalysed by cystathionine gamma-lyase: Mycch_1860.
  L-Serine => Dehydroalanine. L-Serine <=> Dehydroalanine + H2O (R00590, EC 4.3.1.17). Catalysed by L-serine dehydratase: Mycch_0012.
  O-Phospho-L-serine <=> 3-Phosphonooxypyruvate. O-Phospho-L-serine + 2-Oxoglutarate <=> 3-Phosphonooxypyruvate + L-Glutamate (R04173, EC 2.6.1.52). Catalysed by phosphoserine aminotransferase: Mycch_4408.
  3-Phosphonooxypyruvate <=> 3-Phospho-D-glycerate. 3-Phospho-D-glycerate + NAD+ <=> 3-Phosphonooxypyruvate + NADH + H+ (R01513, EC 1.1.1.95). Catalysed by D-3-phosphoglycerate dehydrogenase / 2-oxoglutarate reductase: Mycch_1844.
  O-Phospho-L-serine => S-Sulfo-L-cysteine. O-Phospho-L-serine + Thiosulfate <=> S-Sulfo-L-cysteine + Orthophosphate (R12092, EC 2.8.5.1). Catalysed by S-sulfo-L-cysteine synthase (3-phospho-L-serine-dependent): Mycch_5733.

Modules complete in this genome
  Cysteine biosynthesis, homocysteine + serine => cysteine (M00338)
